# Ascorbate and aldarate metabolism - Janthinobacterium sp. HH102
KEGG pathway jah00053
Organism: Janthinobacterium sp. HH102 (Prokaryotes > Bacteria > Betaproteobacteria > Janthinobacterium)
Projected from a reference pathway through KEGG orthologs, so not all of it need apply to this organism.
Class: Metabolism > Carbohydrate metabolism

[Reactions]
  UDP-glucose => UDP-glucuronate. UDP-glucose + H2O + 2 NAD+ <=> UDP-glucuronate + 2 NADH + 2 H+ (R00286, EC 1.1.1.22). Catalysed by UDPglucose 6-dehydrogenase: rkpK (JAB4_016810).
  L-Galactose => L-Galactono-1,4-lactone. L-Galactose + NAD+ <=> L-Galactono-1,4-lactone + NADH + H+ (R07675, EC 1.1.1.122). Catalysed by D-threo-aldose 1-dehydrogenase: pld1_1 (JAB4_015950), pld1_2 (JAB4_029810).
  D-Glucuronolactone <=> D-Glucarate. D-Glucuronolactone + NAD+ + 2 H2O <=> D-Glucarate + NADH + H+ (R02957, EC 1.2.1.3). Catalysed by aldehyde dehydrogenase (NAD+): betB (JAB4_012790).
  2,5-Dioxopentanoate <=> 2-Oxoglutarate. 2,5-Dioxopentanoate + NADP+ + H2O <=> 2-Oxoglutarate + NADPH + H+ (R00264, EC 1.2.1.26, 1.2.1.3). Catalysed by aldehyde dehydrogenase (NAD+): betB; 2,5-dioxopentanoate dehydrogenase: JAB4_004650.
  L-Arabinono-1,4-lactone <=> L-Arabinonate. L-Arabinono-1,4-lactone + H2O <=> L-Arabinonate (R02526, EC 3.1.1.15). Catalysed by L-arabinonolactonase: araB (JAB4_003650).
  L-Arabinonate <=> 2-Dehydro-3-deoxy-L-arabinonate. L-Arabinonate <=> 2-Dehydro-3-deoxy-L-arabinonate + H2O (R02522, EC 4.2.1.25). Catalysed by L-arabonate dehydrase: araC_2 (JAB4_003640), araC_3 (JAB4_004630).
